Fructose and mannose metabolism - Malassezia restricta
KEGG pathway mrt00051
Organism: Malassezia restricta (Eukaryotes > Fungi > Basidiomycetes > Malasseziomycetes)
Derived from the reference map by orthology, which does not show that the pathway is active here.
Class: Metabolism > Carbohydrate metabolism

## GDP-Man biosynthesis, Man => GDP-Man (module M01015, complete in this genome)
(1) D-Mannose => D-Mannose 6-phosphate. ATP + D-Mannose <=> ADP + D-Mannose 6-phosphate (R01326, EC 2.7.1.1). Catalysed by hexokinase: MRET_2854.
(2) D-Mannose 6-phosphate <=> D-Mannose 1-phosphate (R01818, EC 5.4.2.8). Catalysed by phosphomannomutase: MRET_1929.
(3) D-Mannose 1-phosphate => GDP-mannose. GTP + D-Mannose 1-phosphate <=> Diphosphate + GDP-mannose (R00885, EC 2.7.7.13). Catalysed by mannose-1-phosphate guanylyltransferase: MRET_1244.

## Further reactions
D-Fructose 6-phosphate <=> D-Mannose 6-phosphate. D-Mannose 6-phosphate <=> D-Fructose 6-phosphate (R00772, EC 5.3.1.8). Catalysed by mannose-6-phosphate isomerase: MRET_0180.
D-Fructose => D-Fructose 6-phosphate. ATP + D-Fructose <=> ADP + D-Fructose 6-phosphate (R00760, EC 2.7.1.1). Catalysed by hexokinase: MRET_2854.
D-Fructose 6-phosphate => D-Fructose 1,6-bisphosphate. ATP + D-Fructose 6-phosphate <=> ADP + D-Fructose 1,6-bisphosphate (R00756, EC 2.7.1.11). Catalysed by 6-phosphofructokinase 1: MRET_0018.
D-Fructose 1,6-bisphosphate => D-Fructose 6-phosphate. D-Fructose 1,6-bisphosphate + H2O <=> D-Fructose 6-phosphate + Orthophosphate (R00762, EC 3.1.3.11). Catalysed by fructose-1,6-bisphosphatase I: MRET_0966.
D-Fructose 1,6-bisphosphate <=> D-Glyceraldehyde 3-phosphate. D-Fructose 1,6-bisphosphate <=> Glycerone phosphate + D-Glyceraldehyde 3-phosphate (R01068, EC 4.1.2.13). Catalysed by fructose-bisphosphate aldolase, class II: MRET_0291.
D-Glyceraldehyde 3-phosphate <=> Glycerone phosphate (R01015, EC 5.3.1.1). Catalysed by triosephosphate isomerase (TIM): MRET_2516.
beta-D-Fructose 2,6-bisphosphate => D-Fructose 6-phosphate. beta-D-Fructose 2,6-bisphosphate + H2O <=> D-Fructose 6-phosphate + Orthophosphate (R00763, EC 3.1.3.46). Catalysed by 6-phosphofructo-2-kinase / fructose-2,6-biphosphatase 4: MRET_0107.
D-Fructose 1-phosphate <=> Glycerone phosphate + D-Glyceraldehyde (R02568, EC 4.1.2.13). Catalysed by fructose-bisphosphate aldolase, class II: MRET_0291.
D-Glyceraldehyde => D-Glyceraldehyde 3-phosphate. ATP + D-Glyceraldehyde <=> ADP + D-Glyceraldehyde 3-phosphate (R01059, EC 2.7.1.28). Catalysed by triose/dihydroxyacetone kinase / FAD-AMP lyase (cyclizing): MRET_0047.
L-Sorbose => D-Sorbitol. D-Sorbitol + NADP+ <=> L-Sorbose + NADPH + H+ (R07346, EC 1.1.1.289). Catalysed by sorbose reductase: MRET_3631.

## Modules complete in this genome
GDP-Man biosynthesis, Man => GDP-Man (M01015)
GDP-Man biosynthesis, Fru-6P => GDP-Man (M01000)
